Organism: Chlorocebus sabaeus
Source: Rat Genome Database Pathway Ontology annotations
Evidence codes: ISO sequence orthology

Genes annotated directly (4):
- GNAI1 (G protein subunit alpha i1): ISO PMID:12890892
- GNAQ (G protein subunit alpha q): ISO PMID:12890892
- HCRT (hypocretin neuropeptide precursor): ISO PMID:12890892
- HCRTR2 (hypocretin receptor 2): ISO PMID:12890892

Pathway: orexin/hypocretin signaling pathway via orexin/hypocretin receptor 2
Orexin/hypocretin signaling through receptor 2 couples to Galphaq and the inhibitory Galphai classes of G proteins. Orexin/hypocretin receptor 2 binds both orexin A and B derived from the prepro-orexin precursor.
Identifier: PW:0000586
Parent terms: is a orexin/hypocretin signaling pathway
